Organism: Periplaneta americana. Proteins placed by automatic annotation (unreviewed entries).

Member: glycogen(starch) synthase (EC 2.4.1.11). Genes: D0UR99
  [(1->4)-alpha-D-glucosyl](n) + UDP-alpha-D-glucose = [(1->4)-alpha-D-glucosyl](n+1) + UDP + H(+) [RHEA:18549]

Pathway: glycogen biosynthesis (glycan biosynthesis) in Periplaneta americana.
